Organism: Rugosibacter aromaticivorans. Proteins placed by automatic annotation (unreviewed entries).

Sub-pathway: phosphatidylglycerol from CDP-diacylglycerol
Step 2 of 2: phosphatidylglycerophosphatase (EC 3.1.3.27). Genes: PG1C_01215 (A0A0C5J628)
  a 1,2-diacyl-sn-glycero-3-phospho-(1'-sn-glycero-3'-phosphate) + H2O = a 1,2-diacyl-sn-glycero-3-phospho-(1'-sn-glycerol) + phosphate [RHEA:33751]

Pathway: phosphatidylglycerol biosynthesis (phospholipid metabolism) in Rugosibacter aromaticivorans.
